L-threonine biosynthesis in Citrobacter arsenatis

Class: Amino-acid biosynthesis. Proteins placed by automatic annotation (unreviewed entries).

Sub-pathway: L-threonine from L-aspartate
Step 1 of 5: aspartate kinase (EC 2.7.2.4). Genes: lysC (E1B03_02580, A0A4P6WK91), lysC (E1B03_14975, A0A4P6WL10)
  L-aspartate + ATP = 4-phospho-L-aspartate + ADP [RHEA:23776]
Step 1 of 5: aspartate kinase (EC 2.7.2.4); homoserine dehydrogenase (EC 1.1.1.3). Genes: E1B03_02110 (A0A4P6WI90), thrA (E1B03_04545, A0A4P6WM30)
  L-aspartate + ATP = 4-phospho-L-aspartate + ADP [RHEA:23776]
  L-homoserine + NAD(+) = L-aspartate 4-semialdehyde + NADH + H(+) [RHEA:15757]
  L-homoserine + NADP(+) = L-aspartate 4-semialdehyde + NADPH + H(+) [RHEA:15761]
Step 2 of 5: aspartate-semialdehyde dehydrogenase (EC 1.2.1.11). Genes: asd (E1B03_24620, A0A4P6WT13)
  L-aspartate 4-semialdehyde + phosphate + NADP(+) = 4-phospho-L-aspartate + NADPH + H(+) [RHEA:24284]
Step 4 of 5: homoserine kinase (EC 2.7.1.39). Genes: thrB (E1B03_04550, A0A4P6WFF2)
  L-homoserine + ATP = O-phospho-L-homoserine + ADP + H(+) [RHEA:13985]
Step 5 of 5: threonine synthase (EC 4.2.3.1). Genes: thrC (E1B03_04555, A0A4V1A9R1)
  O-phospho-L-homoserine + H2O = L-threonine + phosphate [RHEA:10840]
